Pathway: Tryptophan metabolism - Heyndrickxia coagulans 2-6
KEGG pathway bck00380
Organism: Heyndrickxia coagulans 2-6 (Prokaryotes > Bacteria > Bacilli > Heyndrickxia)
Projected from a reference pathway through KEGG orthologs, so not all of it need apply to this organism.
Class: Metabolism > Amino acid metabolism

[Reactions]
* 3-Hydroxyanthranilate => Cinnavalininate. 2 3-Hydroxyanthranilate + 4 Oxygen <=> Cinnavalininate + 2 Superoxide + 2 Hydrogen peroxide + 2 H+ (R02670, EC 1.11.1.6). Catalysed by catalase: BCO26_2212, BCO26_2535.
* Indole-3-acetaldehyde => Indole-3-acetate. Indole-3-acetaldehyde + NAD+ + H2O <=> Indole-3-acetate + NADH + H+ (R02678, EC 1.2.1.3). Catalysed by aldehyde dehydrogenase (NAD+): dhaS (BCO26_1277).
* (Indol-3-yl)acetamide => Indole-3-acetate. (Indol-3-yl)acetamide + H2O <=> Indole-3-acetate + Ammonia (R03096, EC 3.5.1.4). Catalysed by amidase: BCO26_0549, BCO26_0888, BCO26_0952.
* 2-Oxoadipate => Glutaryl-CoA. 2-Oxoadipate + CoA + NAD+ <=> Glutaryl-CoA + CO2 + NADH + H+ (R01933, EC 1.2.1.-). Catalysed by dihydrolipoyl dehydrogenase: pdhD (BCO26_0965), acoL (BCO26_1409), BCO26_1640; 2-oxoglutarate dehydrogenase E2 component (dihydrolipoamide succinyltransferase): BCO26_1276.
* Acetoacetyl-CoA => Acetyl-CoA. 2 Acetyl-CoA <=> CoA + Acetoacetyl-CoA (R00238, EC 2.3.1.9). Catalysed by acetyl-CoA C-acetyltransferase: BCO26_0198, mmgA (BCO26_2834).
* 5-Hydroxyindoleacetaldehyde => 5-Hydroxyindoleacetate. 5-Hydroxyindoleacetaldehyde + NAD+ + H2O <=> 5-Hydroxyindoleacetate + H+ + NADH (R04903, EC 1.2.1.3). Catalysed by aldehyde dehydrogenase (NAD+): dhaS.
